EMBL GEMs Legionella birminghamensis CDC 1407 AL 14: Valine, leucine and isoleucine degradation
Organism: Legionella birminghamensis CDC 1407 AL 14
5 reactions and 3 genes.
The model file names no subsystems; reactions are grouped by the subsystem or pathway that their identifiers have in BiGG, VMH, KEGG or MetaCyc, so a group may be only a fragment of its pathway.

1. 3-hydroxyacyl-CoA dehydratase (3-hydroxyisobutyryl-CoA) (mitochondria) (ECOAH12), EC 4.2.1.17
   H2O + 2-Methylprop-2-enoyl-CoA -> (S)-3-Hydroxyisobutyryl-CoA  (cytosol)

2. 2 Methylprop 2 enoyl CoA  2 Methylbut 2 enoyl CoA (ECOAH9ir), EC 4.2.1.17
   H2O + Trans-2-Methylbut-2-enoyl-CoA <-> (S)-3-Hydroxy-2-methylbutyryl-CoA  (cytosol)

3. 3 hydroxyacyl CoA dehydrogenase  2 Methylacetoacetyl CoA (HACD9), EC 1.1.1.35
   NAD+ + (S)-3-Hydroxy-2-methylbutyryl-CoA <-> H+ + NADH + 2-Methyl-3-acetoacetyl-CoA  (cytosol)
   Genes: WP_058522732.1

4. 2-Methylacetyl-CoA thiolase (MACCOAT), EC 2.3.1.9
   CoA + 2-Methyl-3-acetoacetyl-CoA -> Acetyl-CoA + Propanoyl-CoA  (cytosol)
   Genes: WP_058522733.1 or WP_058524394.1

5. 2-oxoisovalerate dehydrogenase (acylating; 3-methyl-2-oxopentanoate) (OIVD3), EC 1.2.1.25
   (S)-3-Methyl-2-oxopentanoate + CoA + NAD+ -> CO2 + NADH + 2-Methylbutanoyl-CoA  (cytosol)